One subsystem of EMBL GEMs Sphingopyxis indica DS15, a genome-scale metabolic model of Sphingopyxis indica DS15: 6 reactions and 7 genes.
The model file names no subsystems; reactions are grouped by the subsystem or pathway that their identifiers have in BiGG, VMH, KEGG or MetaCyc, so a group may be only a fragment of its pathway.

1. Alanine racemase, EC 5.1.1.1
   L-Alanine <=> D-Alanine  (cytosol)
   Genes: WP_089214396.1

2. D-Amino acid dehydrogenase, EC 1.4.99.1
   D-Alanine + FAD + H2O => FADH2 + Ammonium + Pyruvate  (cytosol)
   Genes: WP_089215628.1

3. L-alanine transaminase, EC 2.6.1.2
   2-Oxoglutarate + L-Alanine <=> L-Glutamate + Pyruvate  (cytosol)
   Genes: WP_089214833.1

4. Aspartate transaminase, EC 2.6.1.1
   2-Oxoglutarate + L-Aspartate <=> L-Glutamate + Oxaloacetate  (cytosol)
   Genes: WP_089215242.1

5. Asparagine synthase (glutamine-hydrolysing), EC 6.3.5.4
   L-Aspartate + ATP + L-Glutamine + H2O => AMP + L-Asparagine + L-Glutamate + H+ + Diphosphate  (cytosol)
   Genes: WP_089214900.1 or WP_089216232.1

6. L-aspartate oxidase, EC 1.4.3.2
   L-Aspartate + H2O + O2 => Hydrogen peroxide + Ammonium + Oxaloacetate  (cytosol)
   Genes: WP_089215927.1

Subsystem: Alanine and Aspartate Metabolism